sulfate reduction I (assimilatory)

Organism: Bacillus subtilis 168
Source: BsubCyc 2.6
This pathway was predicted computationally in this organism.

Identifier: SO4ASSIM-PWY
Pathway class: Sulfate Reduction
Part of: superpathway of sulfate assimilation and cysteine biosynthesis
Sub-pathways: sulfate activation for sulfonation
Linked pathways: hydrogen sulfide -> homocysteine biosynthesis -> cysteine biosynthesis I
Evidence: computational

Reaction steps:
[sulfate activation for sulfonation]
1. H+ + sulfate + ATP => adenosine 5'-phosphosulfate + diphosphate (EC 2.7.7.4; SULFATE-ADENYLYLTRANS-RXN)
   enzyme: sulfate adenylyltransferase, encoded by sat (BSU15590)
   enzyme: putative sulfate adenylyltransferase, encoded by yitA (BSU10920)
2. adenosine 5'-phosphosulfate + ATP => H+ + phosphoadenosine-5'-phosphosulfate + ADP (EC 2.7.1.25; ADENYLYLSULFKIN-RXN)
   enzyme: putative adenylylsulfate kinase, encoded by yisZ (BSU10910)
   enzyme: adenylylsulfate kinase, encoded by cysC (BSU15600)
3. phosphoadenosine-5'-phosphosulfate + a reduced thioredoxin => adenosine 3',5'-bisphosphate + sulfite + an oxidized thioredoxin + 2 H+ (EC 1.8.4.8; 1.8.4.8-RXN)
   enzyme: putative phospho-adenylylsulfate sulfotransferase, encoded by yitB (BSU10930)
   enzyme: (phospho)adenosine phosphosulfate reductase, encoded by cysH (BSU15570)
4. 5 H+ + sulfite + 3 NADPH => 3 H2O + 3 NADP+ + hydrogen sulfide (EC 1.8.1.2; SULFITE-REDUCT-RXN)
   enzyme: sulfite reductase, encoded by cysI (BSU33430) + cysJ (BSU33440)

Genes (8): sat, yitA, yisZ, cysC, yitB, cysH, cysI, cysJ
